Lysine degradation - Fluviibacter phosphoraccumulans
KEGG pathway fpho00310
Organism: Fluviibacter phosphoraccumulans (Prokaryotes > Bacteria > Betaproteobacteria > Fluviibacter)
Genes are placed on KEGG's reference pathway by orthology. The organism may not use every step.
Only part of this genome's gene assignments is listed here.
Class: Metabolism > Amino acid metabolism

## Reactions
  5-Oxopentanoate <=> Glutarate. 5-Oxopentanoate + NAD+ + H2O <=> Glutarate + NADH + H+ (R02401, EC 1.2.1.20). Catalysed by succinate-semialdehyde dehydrogenase / glutarate-semialdehyde dehydrogenase: gabD (SHINM1_022200).
  Acetoacetyl-CoA => Acetyl-CoA. 2 Acetyl-CoA <=> CoA + Acetoacetyl-CoA (R00238, EC 2.3.1.9). Catalysed by acetyl-CoA C-acetyltransferase: SHINM1_011740.
  [Dihydrolipoyllysine-residue succinyltransferase] S-glutaryldihydrolipoyllysine => Glutaryl-CoA. Glutaryl-CoA + Enzyme N6-(dihydrolipoyl)lysine <=> CoA + [Dihydrolipoyllysine-residue succinyltransferase] S-glutaryldihydrolipoyllysine (R02571, EC 2.3.1.61). Catalysed by 2-oxoglutarate dehydrogenase E2 component (dihydrolipoamide succinyltransferase): odhB (SHINM1_005050).
  Enzyme N6-(dihydrolipoyl)lysine => Enzyme N6-(lipoyl)lysine. Enzyme N6-(dihydrolipoyl)lysine + NAD+ <=> Enzyme N6-(lipoyl)lysine + NADH + H+ (R07618, EC 1.8.1.4). Catalysed by dihydrolipoyl dehydrogenase: odhL (SHINM1_005060), SHINM1_015560.
